# Bacterial secretion system - Parerythrobacter aurantius
KEGG pathway paui03070
Organism: Parerythrobacter aurantius (Prokaryotes > Bacteria > Alphaproteobacteria > Parerythrobacter)
Genes are placed on KEGG's reference pathway by orthology. The organism may not use every step.
Only part of this genome's gene assignments is listed here.
Class: Environmental Information Processing > Membrane transport

Genes:
  secA (WAB17_13135): preprotein translocase subunit SecA [K03070; EC 7.4.2.8]
  secB (WAB17_03440): preprotein translocase subunit SecB [K03071]
  secE (WAB17_08335): preprotein translocase subunit SecE [K03073]
  secF (WAB17_14150): preprotein translocase subunit SecF [K03074]
  secG (WAB17_11720): preprotein translocase subunit SecG [K03075]
  secY (WAB17_10140): preprotein translocase subunit SecY [K03076]
  ffh (WAB17_10745): signal recognition particle subunit SRP54 [K03106; EC 3.6.5.4]
  ftsY (WAB17_13890): fused signal recognition particle receptor [K03110]
  virB11 (WAB17_00305): type IV secretion system protein VirB11 [K03196; EC 7.4.2.8]
  yajC (WAB17_14160): preprotein translocase subunit YajC [K03210]
  yidC (WAB17_03595): YidC/Oxa1 family membrane protein insertase [K03217]
